A KEGG organism pathway
Organism: Planktomarina temperata (Prokaryotes > Bacteria > Alphaproteobacteria > Planktomarina)
The steps and any description are KEGG's general ones. This genome's genes are matched to them by orthology.

Reaction sequence 1
1. L-Glutamate => N-Acetyl-L-glutamate. Acetyl-CoA + L-Glutamate <=> CoA + N-Acetyl-L-glutamate (R00259, EC 2.3.1.1). Catalysed by glutamate N-acetyltransferase / amino-acid N-acetyltransferase: argJ (RCA23_c30930).
2. N-Acetyl-L-glutamate => N-Acetyl-L-glutamate 5-phosphate. ATP + N-Acetyl-L-glutamate <=> ADP + N-Acetyl-L-glutamate 5-phosphate (R02649, EC 2.7.2.8). Catalysed by acetylglutamate kinase: argB (RCA23_c23830).
3. N-Acetyl-L-glutamate 5-phosphate => N-Acetyl-L-glutamate 5-semialdehyde. N-Acetyl-L-glutamate 5-semialdehyde + Orthophosphate + NADP+ <=> N-Acetyl-L-glutamate 5-phosphate + NADPH + H+ (R03443, EC 1.2.1.38). Catalysed by N-acetyl-gamma-glutamyl-phosphate reductase: argC (RCA23_c14810).
4. N-Acetyl-L-glutamate 5-semialdehyde => N-Acetylornithine. N-Acetylornithine + 2-Oxoglutarate <=> N-Acetyl-L-glutamate 5-semialdehyde + L-Glutamate (R02283, EC 2.6.1.11). Catalysed by acetylornithine/N-succinyldiaminopimelate aminotransferase: argD (RCA23_c01890).
5. N-Acetylornithine => L-Ornithine. N-Acetylornithine + H2O <=> Acetate + L-Ornithine (R00669, EC 3.5.1.16). Catalysed by acetylornithine deacetylase: RCA23_c10710. Alternatively: N-Acetylornithine + L-Glutamate <=> L-Ornithine + N-Acetyl-L-glutamate (R02282, EC 2.3.1.35). Catalysed by glutamate N-acetyltransferase / amino-acid N-acetyltransferase: argJ.

Reaction sequence 2
1. Carbamoyl phosphate + L-Ornithine => L-Citrulline. Carbamoyl phosphate + L-Ornithine <=> Orthophosphate + L-Citrulline (R01398, EC 2.1.3.3). Catalysed by ornithine carbamoyltransferase: argF (RCA23_c01900).
2. L-Citrulline + L-Aspartate => N-(L-Arginino)succinate. ATP + L-Citrulline + L-Aspartate <=> AMP + Diphosphate + N-(L-Arginino)succinate (R01954, EC 6.3.4.5). Catalysed by argininosuccinate synthase: argG (RCA23_c30640).
3. N-(L-Arginino)succinate => L-Arginine + Fumarate. N-(L-Arginino)succinate <=> Fumarate + L-Arginine (R01086, EC 4.3.2.1). Catalysed by argininosuccinate lyase: argH (RCA23_c05900).

Reaction sequence 3 (genes listed for only part of it)
1. Ammonia => L-Glutamine. ATP + L-Glutamate + Ammonia <=> ADP + Orthophosphate + L-Glutamine (R00253, EC 6.3.1.2). Catalysed by glutamine synthetase: glnA1 (RCA23_c11790), glnA2 (RCA23_c18170), glnA3 (RCA23_c23640), puuA2 (RCA23_c27810), puuA3 (RCA23_c27830).
2. L-Glutamine => Carbamoyl phosphate. 2 ATP + L-Glutamine + HCO3- + H2O <=> 2 ADP + Orthophosphate + L-Glutamate + Carbamoyl phosphate (R00575, EC 6.3.5.5). Catalysed by carbamoyl-phosphate synthase large subunit: carB (RCA23_c01710); carbamoyl-phosphate synthase small subunit: carA (RCA23_c02510).
3. Carbamoyl phosphate => L-Citrulline. Reaction R01398 (argF), as in step 1 of reaction sequence 2.
4. L-Citrulline => N-(L-Arginino)succinate. Reaction R01954 (argG), as in step 2 of reaction sequence 2.
5. N-(L-Arginino)succinate => L-Arginine. Reaction R01086 (argH), as in step 3 of reaction sequence 2.
6. L-Arginine => CO2 + Ammonia. Reaction R13308. No gene is listed for this step.

Further reactions
- N-Acetyl-L-citrulline => L-Citrulline. N-Acetyl-L-citrulline + H2O <=> Acetate + L-Citrulline (R09107, EC 3.5.1.16). Catalysed by acetylornithine deacetylase: RCA23_c10710.
- L-Arginine => L-Ornithine + Urea. L-Arginine + H2O <=> L-Ornithine + Urea (R00551, EC 3.5.3.1). Catalysed by arginase: arcA (RCA23_c24400).
- L-Glutamate <=> Ammonia. L-Glutamate + NAD+ + H2O <=> 2-Oxoglutarate + Ammonia + NADH + H+ (R00243, EC 1.4.1.3). Catalysed by glutamate dehydrogenase (NAD(P)+): gluD (RCA23_c21780).
- L-Glutamate <=> Ammonia. L-Glutamate + NADP+ + H2O <=> 2-Oxoglutarate + Ammonia + NADPH + H+ (R00248, EC 1.4.1.3). Catalysed by glutamate dehydrogenase (NAD(P)+): gluD.
- L-Glutamine => Ammonia. L-Glutamine + H2O <=> L-Glutamate + Ammonia (R00256, EC 3.5.1.2, 6.3.5.5). Catalysed by carbamoyl-phosphate synthase large subunit: carB; carbamoyl-phosphate synthase small subunit: carA; phosphoribosylformylglycinamidine synthase subunit PurQ / glutaminase: purQ (RCA23_c13300).
- Urea => Ammonia + HCO3-. Urea + 2 H2O <=> HCO3- + 2 Ammonia (R13420, EC 3.5.1.5). Catalysed by urease subunit alpha: ureC (RCA23_c08850); urease subunit beta: ureB (RCA23_c08840); urease subunit gamma: ureA (RCA23_c08830).
- 2-Oxoglutarate => L-Glutamate. L-Aspartate + 2-Oxoglutarate <=> Oxaloacetate + L-Glutamate (R00355, EC 2.6.1.1). Catalysed by aspartate aminotransferase: aatA (RCA23_c28020); aspartate aminotransferase: tyrB (RCA23_c03550).

The pathway described above: Arginine biosynthesis - Planktomarina temperata
KEGG pathway ptp00220
Class: Metabolism > Amino acid metabolism

Modules complete in this genome
- Ornithine biosynthesis, glutamate => ornithine (M00028)
- Arginine biosynthesis, ornithine => arginine (M00844)
